Pathway: Vitamin digestion and absorption - Nicrophorus vespilloides (burying beetle)
KEGG pathway nvl04977
Organism: Nicrophorus vespilloides (burying beetle) (Eukaryotes > Animals > Insects > Coleoptera)
The steps and any description are KEGG's general ones. This genome's genes are matched to them by orthology.
Class: Organismal Systems > Digestive system

Interactions and regulation (reference wiring, genes placed by orthology):
Key: -> activation, -| inhibition, => induced expression, =| repressed expression, --- binding, -+- dissociation, ..> indirect effect, -/- lost interaction, ... state change.
108567184 [CUBN] --- Amnionless
Cyanocobalamin/Methylcobalamin/Cobamide coenzyme --- 108567184 [CUBN]

Genes:
108567184: cubilin-like [K14616]
Amnionless (108557213): protein amnionless [K18259]
MRP (108566785): multidrug resistance-associated protein 1 isoform X1 [K05665; EC 7.6.2.3]
